A KEGG organism pathway
Organism: Lentzea guizhouensis (Prokaryotes > Bacteria > Actinomycetota > Lentzea)
Genes are placed on KEGG's reference pathway by orthology. The organism may not use every step.

[Reactions]
  1D-myo-Inositol 3-phosphate => myo-Inositol. 1D-myo-Inositol 3-phosphate + H2O <=> myo-Inositol + Orthophosphate (R01187, EC 3.1.3.25). Catalysed by myo-inositol-1(or 4)-monophosphatase: BBK82_08015, BBK82_10155, BBK82_17085, BBK82_23105.
  1-Phosphatidyl-D-myo-inositol => Inositol 1-phosphate. 1-Phosphatidyl-D-myo-inositol + H2O <=> Inositol 1-phosphate + 1,2-Diacyl-sn-glycerol (R03332, EC 3.1.4.3). Catalysed by phospholipase C: BBK82_45815.
  Inositol 1-phosphate => myo-Inositol. Inositol 1-phosphate + H2O <=> myo-Inositol + Orthophosphate (R01185, EC 3.1.3.25). Catalysed by myo-inositol-1(or 4)-monophosphatase: BBK82_08015, BBK82_10155, BBK82_17085, BBK82_23105.
  myo-Inositol <=> 2,4,6/3,5-Pentahydroxycyclohexanone. myo-Inositol + NAD+ <=> 2,4,6/3,5-Pentahydroxycyclohexanone + NADH + H+ (R01183, EC 1.1.1.18). Catalysed by myo-inositol 2-dehydrogenase / D-chiro-inositol 1-dehydrogenase: BBK82_16065.
  2,4,6/3,5-Pentahydroxycyclohexanone <=> 3D-3,5/4-Trihydroxycyclohexane-1,2-dione. 2,4,6/3,5-Pentahydroxycyclohexanone <=> 3D-3,5/4-Trihydroxycyclohexane-1,2-dione + H2O (R02782, EC 4.2.1.44). Catalysed by inosose dehydratase: BBK82_16070.
  3D-3,5/4-Trihydroxycyclohexane-1,2-dione => 5-Deoxy-D-glucuronate. 3D-3,5/4-Trihydroxycyclohexane-1,2-dione + H2O <=> 5-Deoxy-D-glucuronate (R08603, EC 3.7.1.22). Catalysed by 3D-(3,5/4)-trihydroxycyclohexane-1,2-dione acylhydrolase (decyclizing): BBK82_16105.
  5-Deoxy-D-glucuronate <=> 2-Deoxy-5-keto-D-gluconic acid (R08503, EC 5.3.1.30). Catalysed by 5-deoxy-glucuronate isomerase: BBK82_16100.
  3-Oxopropanoate => Acetyl-CoA. 3-Oxopropanoate + CoA + NAD+ <=> Acetyl-CoA + CO2 + NADH + H+ (R00705, EC 1.2.1.18, 1.2.1.27). Catalysed by malonate-semialdehyde dehydrogenase (acetylating) / methylmalonate-semialdehyde dehydrogenase: BBK82_16055, BBK82_27145.
  3-Oxopropanoate => Acetyl-CoA. 3-Oxopropanoate + CoA + NADP+ <=> Acetyl-CoA + CO2 + NADPH + H+ (R00706, EC 1.2.1.18). Catalysed by malonate-semialdehyde dehydrogenase (acetylating) / methylmalonate-semialdehyde dehydrogenase: BBK82_16055, BBK82_27145.
  Glycerone phosphate => D-Glyceraldehyde 3-phosphate. D-Glyceraldehyde 3-phosphate <=> Glycerone phosphate (R01015, EC 5.3.1.1). Catalysed by triosephosphate isomerase (TIM): BBK82_27410.
  myo-Inositol 4-phosphate => myo-Inositol. myo-Inositol 4-phosphate + H2O <=> myo-Inositol + Orthophosphate (R01186, EC 3.1.3.25). Catalysed by myo-inositol-1(or 4)-monophosphatase: BBK82_08015, BBK82_10155, BBK82_17085, BBK82_23105.
  Phytic acid => D-myo-Inositol 1,2,4,5,6-pentakisphosphate. Phytic acid + H2O <=> D-myo-Inositol 1,2,4,5,6-pentakisphosphate + Orthophosphate (R03371, EC 3.1.3.8). Catalysed by 3-phytase: BBK82_02745.
  D-Glucose 6-phosphate <=> 1D-myo-Inositol 3-phosphate (R07324, EC 5.5.1.4). Catalysed by myo-inositol-1-phosphate synthase: BBK82_14900, BBK82_39795.
  1D-chiro-Inositol <=> 1-Keto-D-chiro-inositol. 1D-chiro-Inositol + NAD+ <=> 1-Keto-D-chiro-inositol + NADH + H+ (R09951, EC 1.1.1.369). Catalysed by myo-inositol 2-dehydrogenase / D-chiro-inositol 1-dehydrogenase: BBK82_16065.

This pathway is Inositol phosphate metabolism - Lentzea guizhouensis.
KEGG pathway led00562
Class: Metabolism > Carbohydrate metabolism
